Organism: Oscillibacter hominis. Proteins placed by automatic annotation (unreviewed entries).

Sub-pathway: GMP from XMP (L-Gln route)
Step 1 of 1: GMP synthase (glutamine-hydrolyzing) (EC 6.3.5.2). Genes: guaA (H8790_10340, A0A7G9B2R6)
  XMP + L-glutamine + ATP + H2O = GMP + L-glutamate + AMP + diphosphate + 2 H(+) [RHEA:11680]

Not placed at a step:
Other members. Genes: guaA (H8790_10425, A0A7G9B2T3)

Pathway: GMP biosynthesis (purine metabolism) in Oscillibacter hominis.
